Phosphatidylglycerol biosynthesis in Desulfosporosinus orientis DSM 765

Class: Phospholipid metabolism. Proteins placed by automatic annotation (unreviewed entries).

Sub-pathway: phosphatidylglycerol from CDP-diacylglycerol
Step 1 of 2: CDP-diacylglycerol--glycerol-3-phosphate 1-phosphatidyltransferase (EC 2.7.8.5). Genes: Desor_3487 (G7WGW2)
  a CDP-1,2-diacyl-sn-glycerol + sn-glycerol 3-phosphate = a 1,2-diacyl-sn-glycero-3-phospho-(1'-sn-glycero-3'-phosphate) + CMP + H(+) [RHEA:12593]
